Organism: Beta vulgaris
Source: MapMan bin assignment (PLAZA 5.0)

Genes assigned to this bin (1):
- EL10Ac3g05280

MapMan bin: Chromatin organisation > DNA methylation > RNA-directed DNA methylation (RdDM) pathway > DNA methylation accessory complex (DDR) > component DMS3
Identifier: 12.5.1.14.2
Parent bin: Chromatin organisation > DNA methylation > RNA-directed DNA methylation (RdDM) pathway > DNA methylation accessory complex (DDR)
